Protein modification > lipidation > Cys-linked S-acylation > acyl-protein thioesterase (APT)
Chenopodium quinoa, MapMan bin assignment (MapMan store resource 546)

Identifier: 18.3.3.7
Parent bin: Protein modification > lipidation > Cys-linked S-acylation

Genes assigned to this bin (10):
aur62042226-ra, aur62033458-ra, aur62024884-ra, aur62011076-ra, aur62018335-ra, aur62026188-ra, aur62011571-ra, aur62029061-ra, aur62030663-ra, aur62016388-ra
